Tetrahydrofolate interconversion in Bifidobacterium catulorum

Class: One-carbon metabolism. Proteins placed by automatic annotation (unreviewed entries).

Member: glycine hydroxymethyltransferase (EC 2.1.2.1). Genes: glyA (DF200_07520, A0A2U2MRG2)
  (6R)-5,10-methylene-5,6,7,8-tetrahydrofolate + glycine + H2O = (6S)-5,6,7,8-tetrahydrofolate + L-serine [RHEA:15481]
Member: methylenetetrahydrofolate reductase (NADH) (EC 1.5.1.54); methylenetetrahydrofolate reductase [NAD(P)H] (EC 1.5.1.20). Genes: metF (DF200_00310, A0A2U2MV43)
  (6S)-5-methyl-5,6,7,8-tetrahydrofolate + NAD(+) = (6R)-5,10-methylene-5,6,7,8-tetrahydrofolate + NADH + H(+) [RHEA:19821]
Member: methylenetetrahydrofolate dehydrogenase (NADP(+)) (EC 1.5.1.5); methenyltetrahydrofolate cyclohydrolase (EC 3.5.4.9). Genes: folD (DF200_00975, A0A2U2MVE1)
  (6R)-5,10-methylene-5,6,7,8-tetrahydrofolate + NADP(+) = (6R)-5,10-methenyltetrahydrofolate + NADPH [RHEA:22812]
  (6R)-5,10-methenyltetrahydrofolate + H2O = (6R)-10-formyltetrahydrofolate + H(+) [RHEA:23700]
Other members. Genes: DF200_04340 (A0A2U2MTH1)
